# Mycobacteroides abscessus subsp. massiliense GD01A

Carbohydrate-active enzymes of this genome, by CAZy family (locus or protein name [GenBank protein]).
Taxonomy ID: 1962118
Lineage: cellular organisms; Bacteria; Bacillati; Actinomycetota; Actinomycetes; Mycobacteriales; Mycobacteriaceae; Mycobacteroides; Mycobacteroides abscessus
Glycoside Hydrolases (GH) in 27 proteins; GlycosylTransferases (GT) in 45 proteins; Carbohydrate Esterases (CE) in 16 proteins; Carbohydrate-Binding Modules (CBM) in 5 proteins

GH1 (1): EXM25_15830 [QBE78800.1]
GH3 (1): EXM25_22185 [QBE80657.1]
GH6 (1): EXM25_23760 [QBE80675.1]
GH13 (2): EXM25_07340 [QBE77275.1]; EXM25_07845 [QBE77366.1]
GH15 (2): EXM25_02950 (OtsB) [QBE76472.1]; EXM25_08325 [QBE77453.1]
GH16 (2): EXM25_08785 [QBE80458.1]; EXM25_23570 [QBE80669.1]
GH27 (1): EXM25_21610 [QBE79844.1]
GH38 (1): EXM25_21145 [QBE79759.1]
GH57 (1): EXM25_16680 [QBE78950.1]
GH63 (1): EXM25_24160 [QBE80309.1]
GH76 (1): EXM25_21355 [QBE79798.1]
GH183 (2): EXM25_17165 [QBE79039.1]; EXM25_01895 [QBE76285.1]
GH184 (1): EXM25_02045 [QBE76312.1]
GHnc (8): EXM25_06795 [QBE77176.1]; EXM25_04345 [QBE76724.1]; EXM25_08105 [QBE77411.1]; EXM25_20400 [QBE79618.1]; EXM25_05710 [QBE76976.1]; EXM25_07555 [QBE77314.1]; EXM25_23785 [QBE80243.1]; EXM25_23880 [QBE80260.1]
GT1 (8): EXM25_23290 (fragment) [QBE80156.1]; EXM25_23335 [QBE80165.1]; EXM25_23295 (fragment) [QBE80157.1]; EXM25_20525 [QBE79643.1]; EXM25_20565 [QBE79651.1]; EXM25_23340 [QBE80166.1]; EXM25_15190 [QBE78686.1]; EXM25_20540 [QBE79646.1]
GT2 (7): EXM25_19080 (MftF) [QBE79383.1]; EXM25_04490 [QBE76751.1]; EXM25_17925 [QBE79171.1]; EXM25_10705 [QBE77886.1]; EXM25_01160 [QBE76151.1]; EXM25_01315 [QBE76182.1]; EXM25_02590 [QBE76408.1]
GT4 (11): EXM25_05055 [QBE76854.1]; EXM25_05030 [QBE76849.1]; EXM25_19650 [QBE79483.1]; EXM25_10580 [QBE77862.1]; EXM25_16685 [QBE78951.1]; EXM25_22270 [QBE79964.1]; EXM25_14110 [QBE78511.1]; EXM25_20285 (MshA) [QBE79600.1]; EXM25_05050 [QBE76853.1]; EXM25_09555 [QBE77676.1]; EXM25_06725 (GlgA) [QBE77163.1]
GT20 (1): EXM25_20735 [QBE79682.1]
GT28 (1): EXM25_09705 (MurG) [QBE77704.1]
GT35 (2): EXM25_07345 [QBE77276.1]; EXM25_08860 [QBE77552.1]
GT39 (1): EXM25_05500 [QBE76937.1]
GT51 (2): EXM25_02205 [QBE76340.1]; EXM25_24065 [QBE80681.1]
GT53 (3): EXM25_01230 [QBE76165.1]; EXM25_01250 [QBE76169.1]; EXM25_01235 [QBE76166.1]
GT81 (1): EXM25_06700 [QBE77159.1]
GT85 (1): EXM25_01255 [QBE76170.1]
GT87 (4): EXM25_01575 [QBE76227.1]; EXM25_06480 [QBE77120.1]; EXM25_09600 [QBE77685.1]; EXM25_00780 [QBE76080.1]
GT89 (1): EXM25_01175 [QBE76154.1]
GT119 (2): EXM25_09700 (FtsW) [QBE77703.1]; EXM25_00490 [QBE76031.1]
CE1 (3): EXM25_01180 [QBE76155.1]; EXM25_01190 [QBE76157.1]; EXM25_01185 [QBE76156.1]
CE4 (3): EXM25_14585 (PuuE) [QBE78577.1]; EXM25_06165 [QBE77060.1]; EXM25_00350 [QBE76008.1]
CE5 (6): EXM25_18730 [QBE79316.1]; EXM25_16235 [QBE80578.1]; EXM25_18745 [QBE79319.1]; EXM25_18970 [QBE79362.1]; EXM25_18740 [QBE79318.1]; EXM25_21925 [QBE80652.1]
CE9 (1): EXM25_01975 (NagA) [QBE76299.1]
CE14 (3): EXM25_20075 (McA) [QBE80631.1]; EXM25_06540 (MshB) [QBE77130.1]; EXM25_05980 (McA) [QBE77026.1]
CBM2 (1): EXM25_12355 [QBE78186.1]
CBM48+GH13 (2): EXM25_07335 (GlgB) [QBE77274.1]; EXM25_13140 (GlgX) [QBE78327.1]
CBM50 (1): EXM25_11505 [QBE78030.1]
CBM50+CBM50 (1): EXM25_23885 [QBE80261.1]